Thymidine kinase, cytosolic (Thymidine kinase, thk-1, UniProt G5EEZ5)

Organism: Caenorhabditis elegans
EC: 2.7.1.21

Reactions catalysed:
Deoxyuridine + Adenosine triphosphate => dUMP + Adenosine diphosphate
Thymidine + Adenosine triphosphate => 5-Thymidylic acid + Adenosine diphosphate